Organism: Vanilla planifolia
Source: MapMan bin assignment (PLAZA 5.0)

Component CcmH (1):
HPP92_024576

MapMan bin: Cellular respiration > oxidative phosphorylation > cytochrome c > CCM cytochrome c maturation system (system I) > apocytochrome-heme assembly complex
Identifier: 2.4.4.2.3
Parent bin: Cellular respiration > oxidative phosphorylation > cytochrome c > CCM cytochrome c maturation system (system I)
Child terms with annotated genes: Cellular respiration > oxidative phosphorylation > cytochrome c > CCM cytochrome c maturation system (system I) > apocytochrome-heme assembly complex > component CcmH (1)
